Protoporphyrin-IX biosynthesis in Cepphus grylle

Class: Porphyrin-containing compound metabolism. Proteins placed by automatic annotation (unreviewed entries).

Sub-pathway: 5-aminolevulinate from glycine
Step 1 of 1: 5-aminolevulinate synthase (EC 2.3.1.37). Genes: Alas1 (CEPGRY_R00642, A0A7L3RCG8)
  succinyl-CoA + glycine + H(+) = 5-aminolevulinate + CO2 + CoA [RHEA:12921]

Sub-pathway: coproporphyrinogen-III from 5-aminolevulinate
Step 1 of 4: porphobilinogen synthase (EC 4.2.1.24). Genes: Alad (CEPGRY_R01434, A0A7L3S8Z9)
  2 5-aminolevulinate = porphobilinogen + 2 H2O + H(+) [RHEA:24064]
Step 2 of 4: hydroxymethylbilane synthase (EC 2.5.1.61). Genes: Hmbs (CEPGRY_R13168, A0A7L3RK35)
  4 porphobilinogen + H2O = hydroxymethylbilane + 4 NH4(+) [RHEA:13185]
Step 3 of 4: uroporphyrinogen-III synthase (EC 4.2.1.75). Genes: Uros (CEPGRY_R05624, A0A7L3RRC8)
  hydroxymethylbilane = uroporphyrinogen III + H2O [RHEA:18965]
Step 4 of 4: uroporphyrinogen decarboxylase (EC 4.1.1.37). Genes: Urod (CEPGRY_R03323, A0A7L3RJF0)
  uroporphyrinogen III + 4 H(+) = coproporphyrinogen III + 4 CO2 [RHEA:19865]
  uroporphyrinogen I + 4 H(+) = coproporphyrinogen I + 4 CO2 [RHEA:31239]

Sub-pathway: protoporphyrinogen-IX from coproporphyrinogen-III (O2 route)
Step 1 of 1: coproporphyrinogen oxidase (EC 1.3.3.3). Genes: Cpox (CEPGRY_R05991, A0A7L3RTQ3)
  coproporphyrinogen III + O2 + 2 H(+) = protoporphyrinogen IX + 2 CO2 + 2 H2O [RHEA:18257]
